MapMan bin: Solute transport > carrier-mediated transport > IT superfamily > proton:sodium cation antiporter (NHD)
Species: Coffea canephora
Database: MapMan bin assignment (PLAZA 5.0)
Identifier: 24.2.7.3
Parent bin: Solute transport > carrier-mediated transport > IT superfamily

Genes assigned to this bin (1):
- Cc02_g19190
